MapMan bin: Coenzyme metabolism > iron-sulfur cluster assembly machineries > plastidial SUF system > transfer phase > NFU1/2/3 component
Species: Galdieria sulphuraria
Database: MapMan bin assignment (Mercator4 X4, Ensembl Plants 39)
Identifier: 7.11.1.2.2
Parent bin: Coenzyme metabolism > iron-sulfur cluster assembly machineries > plastidial SUF system > transfer phase

Genes assigned to this bin (2):
- Gasu_16210 (iron-sulfur cluster scaffold protein)
- Gasu_58400 (iron-sulfur cluster scaffold protein)
